Organism: Erigeron canadensis
Source: MapMan bin assignment (PLAZA 5.0)

Subgroup 1 (26):
ECA236G3647, ECA240G0445, ECA238G3191, ECA238G4193, ECA233G1436, ECA247G2487, ECA236G2094, ECA246G1569, ECA232G0853, ECA236G4157, ECA247G2188, ECA240G3095, ECA233G2005, ECA234G2051, ECA238G1927, ECA240G1933, ECA246G3316, ECA246G3982, ECA233G3790, ECA247G0080, ECA233G5182, ECA238G1919, ECA236G2813, ECA233G4842, ECA232G0953,
ECA234G2926

Subgroup 2 (14):
ECA236G3914 ECA247G1689 ECA246G1822 ECA234G4860 ECA236G2769 ECA234G0186 ECA248G2946 ECA247G2518 ECA246G2719 ECA234G3040 ECA232G4646 ECA233G4381 ECA247G0162 ECA236G3387

Subgroup 3 (6):
ECA238G3102, ECA246G4343, ECA233G3927, ECA234G0038, ECA240G2542, ECA234G1296

Subgroup 4 (4):
ECA236G0358, ECA247G0655, ECA247G0708, ECA248G0625

Subgroup 5 (3):
ECA238G4482 ECA246G1251 ECA247G2651

MapMan bin: RNA biosynthesis > transcriptional regulation > B3  transcription factor superfamily
Identifier: 15.5.5
Parent bin: RNA biosynthesis > transcriptional regulation
Child terms with annotated genes: RNA biosynthesis > transcriptional regulation > B3  transcription factor superfamily > transcription factor (ARF) (26); RNA biosynthesis > transcriptional regulation > B3  transcription factor superfamily > transcription factor (REM) (14); RNA biosynthesis > transcriptional regulation > B3  transcription factor superfamily > transcription factor (RAV/NGATHA) (6); RNA biosynthesis > transcriptional regulation > B3  transcription factor superfamily > transcription factor (LAV-VAL) (4); RNA biosynthesis > transcriptional regulation > B3  transcription factor superfamily > transcription factor (LAV-ABI3) (3)
